sulfide oxidation IV (metazoa) in Pylaiella littoralis
Subsystem of 16bestgem Pylaiella littoralis, a genome-scale metabolic model of Pylaiella littoralis. It holds 4 reactions and 10 genes.

- S-sulfinatoglutathione + H2O → glutathione + sulfite + H+ in the cytosol. RXN-16574, no gene assigned.
- hydrogen sulfide + glutathione + an electron-transfer quinone → S-sulfanylglutathione + an electron-transfer quinol in the cytosol. RXN-19036, encoded by P_littoralis_Contig1633_2_1.
- S-sulfanylglutathione + sulfite + H+ → glutathione + thiosulfate in the cytosol. RXN-19040, encoded by (P_littoralis_Contig331_91_1) or (P_littoralis_Contig367_29_2) or (P_littoralis_Contig524_20_3) or (P_littoralis_Contig1_157_4) or (P_littoralis_Contig29_90_3) or (P_littoralis_Contig1455_1_1 and P_littoralis_Contig331_91_1) or (P_littoralis_Contig198_1_1) or (P_littoralis_Contig1455_1_1).
- sulfite + dioxygen + H2O → hydrogen peroxide + sulfate in the cytosol. Sulfite:oxygen oxidoreductase, encoded by (P_littoralis_Contig2_77_2) or (P_littoralis_Contig65_126_1).

Genes: P_littoralis_Contig1633_2_1, P_littoralis_Contig331_91_1, P_littoralis_Contig367_29_2, P_littoralis_Contig524_20_3, P_littoralis_Contig1_157_4, P_littoralis_Contig29_90_3, P_littoralis_Contig1455_1_1, P_littoralis_Contig198_1_1, P_littoralis_Contig2_77_2, P_littoralis_Contig65_126_1